xyloglucan degradation II (exoglucanase) in Roseitalea porphyridii
Subsystem of Roseitalea-porphyridii (paromita98/RECONSTRUCTION-OF-GENOME-SCALE-METABOLIC-MODEL), a genome-scale metabolic model of Roseitalea porphyridii. It holds 16 reactions and 2 genes.

1. glycosyl hydrolase family 35 protein (rxn01228_c0), EC 3.2.1.23
   H2O + Lactose-6-phosphate → Phosphate + LACT  (cytosol)
   Genes: NZ_CP036532_1_1730746_1729448 or NZ_CP036532_1_651672_653231

2. Lactose galactohydrolase (rxn00816_c0), EC 3.2.1.23
   H2O + LACT → D-Glucose + Galactose  (cytosol)
   Genes: NZ_CP036532_1_1730746_1729448 or NZ_CP036532_1_651672_653231
   KEGG R01100, R06114; MetaNetX MNXR101000

3. Lactose galactohydrolase (rxn15230_c0), EC 3.2.1.23
   H2O + LACT → Galactose + ALPHA-D-GLUCOSE  (cytosol)
   Genes: NZ_CP036532_1_1730746_1729448 or NZ_CP036532_1_651672_653231

4. Lactose galactohydrolase (rxn32517_c0), EC 3.2.1.23
   H2O + LACT → beta D-Galactose + ALPHA-D-GLUCOSE  (cytosol)
   Genes: NZ_CP036532_1_1730746_1729448 or NZ_CP036532_1_651672_653231

5. Lactase (rxn38052_c0), EC 3.2.1.23
   H2O + LACT → beta-D-Glucose + beta D-Galactose  (cytosol)
   Genes: NZ_CP036532_1_1730746_1729448 or NZ_CP036532_1_651672_653231

6. beta-D-Galactosyl-1,4-beta-D-glucosylceramide galactohydrolase (rxn02409_c0), EC 3.2.1.23
   H2O + LacCer → beta D-Galactose + Glucocerebroside  (cytosol)
   Genes: NZ_CP036532_1_1730746_1729448 or NZ_CP036532_1_651672_653231

7. 3-Ketolactose galactohydrolase (rxn03273_c0), EC 3.2.1.23
   H2O + 3-Ketolactose → beta-D-Glucose + 3-Keto-beta-D-galactose  (cytosol)
   Genes: NZ_CP036532_1_1730746_1729448 or NZ_CP036532_1_651672_653231
   KEGG R04783, R06144; MetaNetX MNXR109113

8. Gal-beta1->3GalNAc-beta1->4Gal-beta1->4Glc-beta1->1'Cer galactohydrolase (rxn03462_c0), EC 3.2.1.23
   H2O + GA1 → Galactose + GA2  (cytosol)
   Genes: NZ_CP036532_1_1730746_1729448 or NZ_CP036532_1_651672_653231
   KEGG R05112, R05994; MetaNetX MNXR109324

9. glycosyl hydrolase family 35 protein (rxn06751_c0), EC 3.2.1.23
   H2O + GM1 ⇌ Galactose + GM2  (cytosol)
   Genes: NZ_CP036532_1_1730746_1729448 or NZ_CP036532_1_651672_653231

10. beta-D-Galactosyl-1,4-beta-D-glucosylceramide galactohydrolase (rxn11567_c0), EC 3.2.1.23
   H2O + LacCer → Galactose + Glucocerebroside  (cytosol)
   Genes: NZ_CP036532_1_1730746_1729448 or NZ_CP036532_1_651672_653231
   KEGG R03355, R06099; MetaNetX MNXR108115

11. D-Galactosyl-N-acetyl-D-galactosaminyl-(N-acetylneuraminyl)-D- galactosyl-D-glucosylceramide galactohydrolase (rxn11612_c0), EC 3.2.1.23
   H2O + GM1 → Galactose + GM2  (cytosol)
   Genes: NZ_CP036532_1_1730746_1729448 or NZ_CP036532_1_651672_653231
   KEGG R04633, R06010; MetaNetX MNXR109012

12. R06099 (rxn15402_c0), EC 3.2.1.23
   H2O + LacCer → Glucocerebroside + alpha-D-Galactose  (cytosol)
   Genes: NZ_CP036532_1_1730746_1729448 or NZ_CP036532_1_651672_653231

13. D-Galactosyl-N-acetyl-D-galactosaminyl-(N-acetylneuraminyl)-D- galactosyl-D-glucosylceramide galactohydrolase (rxn15483_c0), EC 3.2.1.23
   H2O + GM1 → beta D-Galactose + GM2  (cytosol)
   Genes: NZ_CP036532_1_1730746_1729448 or NZ_CP036532_1_651672_653231

14. D-Galactosyl-N-acetyl-D-galactosaminyl-(N-acetylneuraminyl)-D- galactosyl-D-glucosylceramide galactohydrolase (rxn15484_c0), EC 3.2.1.23
   H2O + GM1 → GM2 + alpha-D-Galactose  (cytosol)
   Genes: NZ_CP036532_1_1730746_1729448 or NZ_CP036532_1_651672_653231

15. Gal-beta1->3GalNAc-beta1->4Gal-beta1->4Glc-beta1->1'Cer galactohydrolase (rxn15513_c0), EC 3.2.1.23
   H2O + GA1 → beta D-Galactose + GA2  (cytosol)
   Genes: NZ_CP036532_1_1730746_1729448 or NZ_CP036532_1_651672_653231

16. Gal-beta1->3GalNAc-beta1->4Gal-beta1->4Glc-beta1->1'Cer galactohydrolase (rxn15514_c0), EC 3.2.1.23
   H2O + GA1 → GA2 + alpha-D-Galactose  (cytosol)
   Genes: NZ_CP036532_1_1730746_1729448 or NZ_CP036532_1_651672_653231